Organism: Cucumis melo. Proteins placed by automatic annotation (unreviewed entries).

Sub-pathway: L-methionine from S-methyl-5-thio-alpha-D-ribose 1-phosphate
Step 3 of 6: acireductone synthase (EC 3.1.3.77); methylthioribulose 1-phosphate dehydratase (EC 4.2.1.109). Genes: LOC103493479 (A0A1S3BUN0)
  5-methylsulfanyl-2,3-dioxopentyl phosphate + H2O = 1,2-dihydroxy-5-(methylsulfanyl)pent-1-en-3-one + phosphate [RHEA:21700]
  5-(methylsulfanyl)-D-ribulose 1-phosphate = 5-methylsulfanyl-2,3-dioxopentyl phosphate + H2O [RHEA:15549]
Step 5 of 6: acireductone dioxygenase (Fe(2+)-requiring) (EC 1.13.11.54); acireductone dioxygenase (Ni(2+)-requiring) (EC 1.13.11.53). Genes: LOC103483677 (A0A1S3AXH8), LOC103491227 (A0A1S3BLR9)
  1,2-dihydroxy-5-(methylsulfanyl)pent-1-en-3-one + O2 = 4-methylsulfanyl-2-oxobutanoate + formate + 2 H(+) [RHEA:24504]
  1,2-dihydroxy-5-(methylsulfanyl)pent-1-en-3-one + O2 = 3-(methylsulfanyl)propanoate + CO + formate + 2 H(+) [RHEA:14161]

Pathway: L-methionine biosynthesis via salvage pathway (amino-acid biosynthesis) in Cucumis melo.
